Glycerol degradation via glycerol kinase pathway in Saccharomyces pastorianus

Class: Polyol metabolism. Proteins placed by automatic annotation (unreviewed entries).

Other members. Genes: GUT1_3 (GRS66_007923, A0A6C1E7W0)
